A KEGG organism pathway
Organism: Microbacterium plantarum (Prokaryotes > Bacteria > Actinomycetota > Microbacterium)
The steps and any description are KEGG's general ones. This genome's genes are matched to them by orthology.
Only part of this genome's gene assignments is listed here.

## Genes
* eno (VC184_08680): phosphopyruvate hydratase [K01689; EC 4.2.1.11]
* rho (VC184_11175): transcription termination factor Rho [K03628]
* recQ (VC184_01200): DNA helicase RecQ [K03654; EC 5.6.2.4]
* dnaK (VC184_01770): molecular chaperone DnaK [K04043]
* groL (VC184_10105): chaperonin GroEL [K04077; EC 5.6.1.7]
* VC184_04765: ribonuclease J [K12574; EC 3.1.-.-]
* ppk2 (VC184_08305): polyphosphate kinase [K22468; EC 2.7.4.34]

The pathway described above: RNA degradation - Microbacterium plantarum
KEGG pathway mpln03018
Class: Genetic Information Processing > Folding, sorting and degradation

The correct processing, quality control and turnover of cellular RNA molecules are critical to many aspects in the expression of genetic information. In eukaryotes, two major pathways of mRNA decay exist and both pathways are initiated by poly(A) shortening of the mRNA. In the 5' to 3' pathway, this is followed by decapping which then permits the 5' to 3' exonucleolytic degradation of transcripts. In the 3' to 5' pathway, the exosome, a large multisubunit complex, plays a key role. The exosome exists in archaeal cells, too. In bacteria, endoribonuclease E, a key enzyme involved in RNA decay and processing, organizes a protein complex called degradosome. RNase E or R interacts with the phosphate-dependent exoribonuclease polynucleotide phosphorylase, DEAD-box helicases, and additional factors in the RNA-degrading complex.
